Stenotrophomonas pavanii Y
==========================

Carbohydrate-active enzymes of this genome, by CAZy family (locus or protein name [GenBank protein]).
Taxonomy ID: 487698
Lineage: cellular organisms; Bacteria; Pseudomonadati; Pseudomonadota; Gammaproteobacteria; Lysobacterales; Lysobacteraceae; Stenotrophomonas; Stenotrophomonas maltophilia group
Glycoside Hydrolases (GH) in 49 proteins; GlycosylTransferases (GT) in 38 proteins; Polysaccharide Lyases (PL) in 3 proteins; Carbohydrate Esterases (CE) in 6 proteins; Auxiliary Activitys (AA) in 2 proteins; Carbohydrate-Binding Modules (CBM) in 17 proteins

GH2 (1): STNY_R18870 [BCX43688.1]
GH3 (5): STNY_R22470 [BCX44048.1]; STNY_R04020 [BCX42243.1]; STNY_R31410 (NagZ) [BCX44924.1]; STNY_R25620 [BCX44363.1]; STNY_R22520 [BCX44053.1]
GH5 (1): STNY_R03780 [BCX42219.1]
GH13 (4): STNY_R24290 (TreY) [BCX44230.1]; STNY_R23200 [BCX44121.1]; STNY_R11390 [BCX42959.1]; STNY_R11440 [BCX42964.1]
GH15 (1): STNY_R33730 [BCX45155.1]
GH18 (1): STNY_R29900 [BCX44777.1]
GH19 (3): STNY_R32990 [BCX45082.1]; STNY_R27600 [BCX44553.1]; STNY_R26830 (fragment) [BCX44477.1]
GH20 (1): STNY_R36400 [BCX45420.1]
GH23 (3): STNY_R36230 [BCX45403.1]; STNY_R14820 [BCX43298.1]; STNY_R04700 [BCX42311.1]
GH23+CBM50 (2): STNY_R09660 [BCX42789.1]; STNY_R30380 [BCX44822.1]
GH24 (1): STNY_R26260 [BCX44420.1]
GH31+CBM32+CBM51 (1): STNY_R40000 [BCX45776.1]
GH43 (1): STNY_R22450 [BCX44046.1]
GH43+CBM91 (2): STNY_R22480 [BCX44049.1]; STNY_R00410 [BCX41894.1]
GH67 (1): STNY_R22500 [BCX44051.1]
GH73 (1): STNY_R19960 (FlgJ) [BCX43797.1]
GH77 (1): STNY_R24300 [BCX44231.1]
GH92 (3): STNY_R18820 [BCX43683.1]; STNY_R23780 [BCX44179.1]; STNY_R35640 [BCX45344.1]
GH97 (1): STNY_R11410 [BCX42961.1]
GH102 (1): STNY_R01230 [BCX41976.1]
GH103 (2): STNY_R41870 [BCX45957.1]; STNY_R36630 (MltB) [BCX45443.1]
GH104 (1): STNY_R10240 [BCX42844.1]
GH109 (1): STNY_R39980 [BCX45774.1]
GH144 (1): STNY_R28730 [BCX44666.1]
GH186 (1): STNY_R00610 [BCX41914.1]
GHnc (3): STNY_R26910 [BCX44485.1]; STNY_R36620 [BCX45442.1]; STNY_R10010 (MltG) [BCX42822.1]
GT1 (1): STNY_R41380 [BCX45913.1]
GT2 (11): STNY_R41060 [BCX45881.1]; STNY_R37830 [BCX45562.1]; STNY_R37490 (MdoH) [BCX45529.1]; STNY_R05670 [BCX42408.1]; STNY_R32290 [BCX45012.1]; STNY_R05620 [BCX42403.1]; STNY_R05610 [BCX42402.1]; STNY_R41480 [BCX45923.1]; STNY_R06240 [BCX42465.1]; STNY_R22340 [BCX44035.1]; STNY_R29060 (PgaC) [BCX44697.1]
GT2+GTnc (1): STNY_R32670 [BCX45050.1]
GT4 (3): STNY_R30190 [BCX44803.1]; STNY_R08820 [BCX42718.1]; STNY_R35620 [BCX45342.1]
GT4+GT2 (1): STNY_R05600 [BCX42401.1]
GT5 (1): STNY_R24330 (GlgA) [BCX44234.1]
GT9 (1): STNY_R09740 [BCX42796.1]
GT19 (1): STNY_R13730 (LpxB) [BCX43192.1]
GT20 (1): STNY_R33740 (OtsA) [BCX45156.1]
GT28 (1): STNY_R06770 (MurG) [BCX42518.1]
GT30 (1): STNY_R35580 (WaaA) [BCX45338.1]
GT41 (1): STNY_R07830 [BCX42624.1]
GT51 (4): STNY_R31930 (PbpC) [BCX44976.1]; STNY_R34570 [BCX45238.1]; STNY_R32660 (MrcB) [BCX45049.1]; STNY_R32300 (MtgA) [BCX45013.1]
GT60 (1): STNY_R01320 [BCX41985.1]
GT119 (3): STNY_R06760 (FtsW) [BCX42517.1]; STNY_R36650 (RodA) [BCX45445.1]; STNY_R36640 (RodA) [BCX45444.1]
GT121 (2): STNY_R37840 [BCX45563.1]; STNY_R35610 [BCX45341.1]
GTnc (2): STNY_R06230 [BCX42464.1]; STNY_R06330 [BCX42474.1]
PL5 (1): STNY_R13560 [BCX43175.1]
PL6 (1): STNY_R22830 [BCX44084.1]
PL17 (1): STNY_R22840 [BCX44085.1]
CE4+GH153 (1): STNY_R29050 (PgaB) [BCX44696.1]
CE9 (2): STNY_R40050 [BCX45781.1]; STNY_R36340 (NagA) [BCX45414.1]
CE11 (1): STNY_R06830 [BCX42524.1]
CE12 (1): STNY_R00450 [BCX41898.1]
CE20 (1): STNY_R22490 [BCX44050.1]
AA10+CBM73 (2): STNY_R40610 [BCX45837.1]; STNY_R40600 [BCX45836.1]
CBM12+GH18 (1): STNY_R06080 [BCX42449.1]
CBM32 (1): STNY_R18240 [BCX43626.1]
CBM48+GH13 (2): STNY_R24270 (GlgX) [BCX44228.1]; STNY_R24310 (TreZ) [BCX44232.1]
CBM50 (4): STNY_R37890 [BCX45568.1]; STNY_R38740 [BCX45653.1]; STNY_R15830 [BCX43390.1]; STNY_R30910 [BCX44874.1]
CBMnc+GH13 (1): STNY_R24320 [BCX44233.1]